One subsystem of KBase model GCF_000025285.1, a genome-scale metabolic model of Archaeoglobus profundus DSM 5631: 11 reactions and 10 genes.
The model file names no subsystems; reactions are grouped by the subsystem or pathway that their identifiers have in BiGG, VMH, KEGG or MetaCyc, so a group may be only a fragment of its pathway.

reaction | equation | compartment | EC | gene rule | PMID
5-Amino-2-oxopentanoate:2-oxoglutarate aminotransferase | 2-Oxoglutarate + L-histidinol-phosphate ⇌ L-Glutamate + imidazole acetol-phosphate | cytosol | 2.6.1.9 | hisC and hisC | -
1-(5-phospho-D-ribosyl)-ATP:diphosphate phospho-alpha-D-ribosyl-transferase | ATP + PRPP → PPi + H+ + Phosphoribosyl-ATP | cytosol | 2.4.2.17 | hisG | -
Phosphoribosyl-ATP pyrophosphohydrolase | H2O + Phosphoribosyl-ATP → PPi + 2 H+ + Phosphoribosyl-AMP | cytosol | 3.6.1.31 | hisE and hisI | -
1-(5-phospho-D-ribosyl)-AMP 1,6-hydrolase | H2O + Phosphoribosyl-AMP ⇌ phosphoribosylformiminoaicar-phosphate | cytosol | 3.5.4.19 | hisE and hisI | -
N-(5'-Phospho-D-ribosylformimino)-5-amino-1- (5''-phospho-D-ribosyl)-4-imidazolecarboxamide ketol-isomerase | H+ + phosphoribosylformiminoaicar-phosphate ⇌ phosphoribulosylformimino-AICAR-phosphate | cytosol | 5.3.1.16 | hisA | -
Imidazole-glycerol-3-phosphate synthase | L-Glutamine + phosphoribulosylformimino-AICAR-phosphate → L-Glutamate + 2 H+ + D-erythro-imidazol-glycerol-phosphate + AICAR | cytosol | 2.4.2.-, 4.1.3.-, 4.3.2.10 | hisH and hisF | -
D-erythro-1-(Imidazol-4-yl)glycerol 3-phosphate hydro-lyase | D-erythro-imidazol-glycerol-phosphate → H2O + imidazole acetol-phosphate | cytosol | 4.2.1.19 | ARCPR_RS02065 | -
Imidazole acetaldehyde:NAD+ oxidoreductase | H2O + NAD + Imidazole acetaldehyde → NADH + 2 H+ + 4-Imidazoleacetate | cytosol | 1.2.1.3 | ARCPR_RS04250 | -
L-Histidinol-phosphate phosphohydrolase | H2O + L-histidinol-phosphate → Phosphate + L-Histidinol | cytosol | 3.1.3.15 | - | -
L-Histidinol:NAD+ oxidoreductase | NAD + L-Histidinol ⇌ NADH + H+ + L-Histidinal | cytosol | 1.1.1.23 | hisD | -
L-Histidinal:NAD+ oxidoreductase | H2O + NAD + L-Histidinal → NADH + 2 H+ + L-Histidine | cytosol | 1.1.1.23 | hisD | -

Subsystem: Histidine metabolism